L-arginine biosynthesis in Actinocorallia herbida

Class: Amino-acid biosynthesis. Proteins placed by automatic annotation (unreviewed entries).

Sub-pathway: N(2)-acetyl-L-ornithine from L-glutamate
Step 1 of 4: amino-acid N-acetyltransferase (EC 2.3.1.1); glutamate N-acetyltransferase (EC 2.3.1.35). Genes: argJ (EDD29_1588, A0A3N1CRX5), argJ (EDD29_4244, A0A3N1CZH0)
  L-glutamate + acetyl-CoA = N-acetyl-L-glutamate + CoA + H(+) [RHEA:24292]
  N(2)-acetyl-L-ornithine + L-glutamate = N-acetyl-L-glutamate + L-ornithine [RHEA:15349]
Step 2 of 4: acetylglutamate kinase (EC 2.7.2.8). Genes: argB (EDD29_1589, A0A3N1CS01)
  N-acetyl-L-glutamate + ATP = N-acetyl-L-glutamyl 5-phosphate + ADP [RHEA:14629]
Step 3 of 4: N-acetyl-gamma-glutamyl-phosphate reductase (EC 1.2.1.38). Genes: argC (EDD29_1587, A0A3N1CS98)
  N-acetyl-L-glutamate 5-semialdehyde + phosphate + NADP(+) = N-acetyl-L-glutamyl 5-phosphate + NADPH + H(+) [RHEA:21588]
Step 4 of 4: acetylornithine transaminase (EC 2.6.1.11). Genes: argD (EDD29_1590, A0A3N1CTS0)
  N(2)-acetyl-L-ornithine + 2-oxoglutarate = N-acetyl-L-glutamate 5-semialdehyde + L-glutamate [RHEA:18049]

Sub-pathway: carbamoyl phosphate from bicarbonate
Step 1 of 1: carbamoyl-phosphate synthase (glutamine-hydrolyzing) (EC 6.3.5.5). Genes: carA (EDD29_1407, A0A3N1CT84)
  hydrogencarbonate + L-glutamine + 2 ATP + H2O = carbamoyl phosphate + L-glutamate + 2 ADP + phosphate + 2 H(+) [RHEA:18633]
  L-glutamine + H2O = L-glutamate + NH4(+) [RHEA:15889]
Step 1 of 1: carbamoyl-phosphate synthase (glutamine-hydrolyzing) (EC 6.3.5.5); carbamoyl-phosphate synthase (ammonia) (EC 6.3.4.16). Genes: carB (EDD29_1408, A0A3N1CRG3)
  hydrogencarbonate + L-glutamine + 2 ATP + H2O = carbamoyl phosphate + L-glutamate + 2 ADP + phosphate + 2 H(+) [RHEA:18633]
  hydrogencarbonate + NH4(+) + 2 ATP = carbamoyl phosphate + 2 ADP + phosphate + 2 H(+) [RHEA:18029]

Sub-pathway: L-arginine from L-ornithine and carbamoyl phosphate
Step 2 of 3: argininosuccinate synthase (EC 6.3.4.5). Genes: argG (EDD29_1593, A0A3N1CRZ2)
  L-citrulline + L-aspartate + ATP = 2-(N(omega)-L-arginino)succinate + AMP + diphosphate + H(+) [RHEA:10932]
Step 3 of 3: argininosuccinate lyase (EC 4.3.2.1). Genes: argH (EDD29_1594, A0A3N1CRY4)
  2-(N(omega)-L-arginino)succinate = fumarate + L-arginine [RHEA:24020]

Not placed at a step:
Other members. Genes: argR (EDD29_1592, A0A3N1CRY8)
